# Caprolactam degradation - Singulisphaera acidiphila
KEGG pathway saci00930
Organism: Singulisphaera acidiphila (Prokaryotes > Bacteria > Planctomycetota > Singulisphaera)
Genes are placed on KEGG's reference pathway by orthology. The organism may not use every step.
Class: Metabolism > Xenobiotics biodegradation and metabolism

[Reactions]
* epsilon-Caprolactone => 6-Hydroxyhexanoic acid. epsilon-Caprolactone + H2O <=> 6-Hydroxyhexanoic acid (R03751, EC 3.1.1.17). Catalysed by gluconolactonase: Sinac_5868, Sinac_4853, Sinac_7488, Sinac_7120, Sinac_2387.
* 5-Carboxy-2-pentenoyl-CoA => (3S)-3-Hydroxyadipyl-CoA. 5-Carboxy-2-pentenoyl-CoA + H2O <=> (3S)-3-Hydroxyadipyl-CoA (R06942, EC 4.2.1.17). Catalysed by 3-hydroxyacyl-CoA dehydrogenase / enoyl-CoA hydratase / 3-hydroxybutyryl-CoA epimerase / enoyl-CoA isomerase: Sinac_3405.
* (3S)-3-Hydroxyadipyl-CoA => 3-Oxoadipyl-CoA. (3S)-3-Hydroxyadipyl-CoA + NAD+ <=> 3-Oxoadipyl-CoA + NADH + H+ (R06941, EC 1.1.1.35). Catalysed by 3-hydroxyacyl-CoA dehydrogenase / enoyl-CoA hydratase / 3-hydroxybutyryl-CoA epimerase / enoyl-CoA isomerase: Sinac_3405.
* Cyclohexyl isocyanide => N-Cyclohexylformamide. N-Cyclohexylformamide <=> Cyclohexyl isocyanide + H2O (R05771, EC 4.2.1.103). Catalysed by cyclohexyl-isocyanide hydratase: Sinac_4134.
